Organism: Halomonas aestuarii. Proteins placed by automatic annotation (unreviewed entries).

Sub-pathway: FAD from FMN
Step 1 of 1: FAD synthase (EC 2.7.7.2); riboflavin kinase (EC 2.7.1.26). Genes: BOX17_09375 (A0A1J0VGL3)
  FMN + ATP + H(+) = FAD + diphosphate [RHEA:17237]
  riboflavin + ATP = FMN + ADP + H(+) [RHEA:14357]

Pathway: FAD biosynthesis (cofactor biosynthesis) in Halomonas aestuarii.
